A KEGG organism pathway
Organism: Paraconexibacter sp. AEG42_29 (Prokaryotes > Bacteria > Actinomycetota > Paraconexibacter)
Derived from the reference map by orthology, which does not show that the pathway is active here.
Only part of this genome's gene assignments is listed here.

## Reactions
L-Glutamate => L-Glutamyl 5-phosphate. ATP + L-Glutamate <=> ADP + L-Glutamyl 5-phosphate (R00239, EC 2.7.2.11). Catalysed by glutamate 5-kinase: proB (DSM112329_03264).
L-Glutamyl 5-phosphate => L-Glutamate 5-semialdehyde. L-Glutamate 5-semialdehyde + Orthophosphate + NADP+ <=> L-Glutamyl 5-phosphate + NADPH + H+ (R03313, EC 1.2.1.41). Catalysed by glutamate-5-semialdehyde dehydrogenase: proA (DSM112329_03262).

Name of this pathway: Carbapenem biosynthesis - Paraconexibacter sp. AEG42_29
KEGG pathway parq00332
Class: Metabolism > Biosynthesis of other secondary metabolites
